A KEGG organism pathway
Organism: Brucella pseudintermedia (Prokaryotes > Bacteria > Alphaproteobacteria > Brucella)
Genes are placed on KEGG's reference pathway by orthology. The organism may not use every step.

Reactions:
* 1D-myo-Inositol 3-phosphate => myo-Inositol. 1D-myo-Inositol 3-phosphate + H2O <=> myo-Inositol + Orthophosphate (R01187, EC 3.1.3.25). Catalysed by myo-inositol-1(or 4)-monophosphatase: NIK97_07140, NIK97_14775, NIK97_19815.
* Inositol 1-phosphate => myo-Inositol. Inositol 1-phosphate + H2O <=> myo-Inositol + Orthophosphate (R01185, EC 3.1.3.25). Catalysed by myo-inositol-1(or 4)-monophosphatase: NIK97_07140, NIK97_14775, NIK97_19815.
* myo-Inositol <=> 2,4,6/3,5-Pentahydroxycyclohexanone. myo-Inositol + NAD+ <=> 2,4,6/3,5-Pentahydroxycyclohexanone + NADH + H+ (R01183, EC 1.1.1.18). Catalysed by myo-inositol 2-dehydrogenase / D-chiro-inositol 1-dehydrogenase: iolG (NIK97_19850).
* 2,4,6/3,5-Pentahydroxycyclohexanone <=> 3D-3,5/4-Trihydroxycyclohexane-1,2-dione. 2,4,6/3,5-Pentahydroxycyclohexanone <=> 3D-3,5/4-Trihydroxycyclohexane-1,2-dione + H2O (R02782, EC 4.2.1.44). Catalysed by inosose dehydratase: iolE (NIK97_19830).
* 3D-3,5/4-Trihydroxycyclohexane-1,2-dione => 5-Deoxy-D-glucuronate. 3D-3,5/4-Trihydroxycyclohexane-1,2-dione + H2O <=> 5-Deoxy-D-glucuronate (R08603, EC 3.7.1.22). Catalysed by 3D-(3,5/4)-trihydroxycyclohexane-1,2-dione acylhydrolase (decyclizing): iolD (NIK97_19835).
* 5-Deoxy-D-glucuronate <=> 2-Deoxy-5-keto-D-gluconic acid (R08503, EC 5.3.1.30). Catalysed by 5-deoxy-glucuronate isomerase: iolB (NIK97_19825).
* 2-Deoxy-5-keto-D-gluconic acid => 2-Deoxy-5-keto-D-gluconic acid 6-phosphate. 2-Deoxy-5-keto-D-gluconic acid + ATP <=> 2-Deoxy-5-keto-D-gluconic acid 6-phosphate + ADP (R05661, EC 2.7.1.92). Catalysed by 5-dehydro-2-deoxygluconokinase: iolC (NIK97_19840).
* 3-Oxopropanoate => Acetyl-CoA. 3-Oxopropanoate + CoA + NAD+ <=> Acetyl-CoA + CO2 + NADH + H+ (R00705, EC 1.2.1.18, 1.2.1.27). Catalysed by malonate-semialdehyde dehydrogenase (acetylating) / methylmalonate-semialdehyde dehydrogenase: NIK97_07720.
* 3-Oxopropanoate => Acetyl-CoA. 3-Oxopropanoate + CoA + NADP+ <=> Acetyl-CoA + CO2 + NADPH + H+ (R00706, EC 1.2.1.18). Catalysed by malonate-semialdehyde dehydrogenase (acetylating) / methylmalonate-semialdehyde dehydrogenase: NIK97_07720.
* Glycerone phosphate => D-Glyceraldehyde 3-phosphate. D-Glyceraldehyde 3-phosphate <=> Glycerone phosphate (R01015, EC 5.3.1.1). Catalysed by triosephosphate isomerase (TIM): tpiA (NIK97_03440).
* myo-Inositol 4-phosphate => myo-Inositol. myo-Inositol 4-phosphate + H2O <=> myo-Inositol + Orthophosphate (R01186, EC 3.1.3.25). Catalysed by myo-inositol-1(or 4)-monophosphatase: NIK97_07140, NIK97_14775, NIK97_19815.
* 1D-chiro-Inositol <=> 1-Keto-D-chiro-inositol. 1D-chiro-Inositol + NAD+ <=> 1-Keto-D-chiro-inositol + NADH + H+ (R09951, EC 1.1.1.369). Catalysed by myo-inositol 2-dehydrogenase / D-chiro-inositol 1-dehydrogenase: iolG.

Name of this pathway: Inositol phosphate metabolism - Brucella pseudintermedia
KEGG pathway bpsn00562
Class: Metabolism > Carbohydrate metabolism
